L-alanine degradation via dehydrogenase pathway in Phytohabitans suffuscus

Class: Amino-acid degradation. Proteins placed by automatic annotation (unreviewed entries).

Sub-pathway: NH(3) and pyruvate from L-alanine
Step 1 of 1: alanine dehydrogenase (EC 1.4.1.1). Genes: Psuf_064970 (A0A6F8YSU6)
  L-alanine + NAD(+) + H2O = pyruvate + NH4(+) + NADH + H(+) [RHEA:18405]
